DNA replication - Pyrococcus woesei
KEGG pathway pwe03030
Organism: Pyrococcus woesei (Prokaryotes > Archaea > Methanobacteriota > Pyrococcus)
The steps and any description are KEGG's general ones. This genome's genes are matched to them by orthology.
Only part of this genome's gene assignments is listed here.
Class: Genetic Information Processing > Replication and repair

[Genes]
* dnaG (ACMFNG_01290): DNA primase [K02316; EC 2.7.7.101]
* ACMFNG_03070: DNA polymerase II large subunit [K02322; EC 2.7.7.7]
* priS (ACMFNG_03490): DNA primase small subunit [K02683; EC 2.7.7.102]
* rnhB (ACMFNG_01495): ribonuclease HII [K03470; EC 3.1.26.4]
* fen (ACMFNG_09970): flap endonuclease-1 [K04799; EC 3.1.-.-]
